EMBL GEMs Xenophilus azovorans DSM 13620: Histidine metabolism
Organism: Xenophilus azovorans DSM 13620
16 reactions and 22 genes.
The model file names no subsystems; reactions are grouped by the subsystem or pathway that their identifiers have in BiGG, VMH, KEGG or MetaCyc, so a group may be only a fragment of its pathway.

1. Phosphoribosylpyrophosphate synthetase, EC 2.7.6.1
   ATP + Alpha-D-Ribose 5-phosphate <-> AMP + H+ + 5-Phospho-alpha-D-ribose 1-diphosphate  (cytosol)
   Genes: WP_038207017.1 or WP_038212599.1

2. ATP phosphoribosyltransferase, EC 2.4.2.17
   ATP + 5-Phospho-alpha-D-ribose 1-diphosphate -> Diphosphate + 1-(5-Phosphoribosyl)-ATP  (cytosol)
   Genes: WP_038208765.1

3. Phosphoribosyl-ATP pyrophosphatase, EC 3.6.1.31
   H2O + 1-(5-Phosphoribosyl)-ATP -> H+ + Diphosphate + 1-(5-Phosphoribosyl)-AMP  (cytosol)
   Genes: WP_038209771.1

4. Phosphoribosyl-AMP cyclohydrolase, EC 3.5.4.19
   H2O + 1-(5-Phosphoribosyl)-AMP -> 1-(5-Phosphoribosyl)-5-[(5-phosphoribosylamino)methylideneamino]imidazole-4-carboxamide  (cytosol)
   Genes: WP_038209575.1

5. 1-(5-phosphoribosyl)-5-[(5-phosphoribosylamino)methylideneamino)imidazole-4-carboxamide isomerase, EC 5.3.1.16
   1-(5-Phosphoribosyl)-5-[(5-phosphoribosylamino)methylideneamino]imidazole-4-carboxamide <-> 5-[(5-phospho-1-deoxyribulos-1-ylamino)methylideneamino]-1-(5-phosphoribosyl)imidazole-4-carboxamide  (cytosol)
   Genes: WP_038208752.1

6. Imidazole-glycerol-3-phosphate synthase, EC 4.1.3.-
   L-Glutamine + 5-[(5-phospho-1-deoxyribulos-1-ylamino)methylideneamino]-1-(5-phosphoribosyl)imidazole-4-carboxamide -> 5-Amino-1-(5-Phospho-D-ribosyl)imidazole-4-carboxamide + D-erythro-1-(Imidazol-4-yl)glycerol 3-phosphate + L-Glutamate + H+  (cytosol)
   Genes: WP_038208747.1 and WP_038208755.1

7. Imidazoleglycerol-phosphate dehydratase, EC 4.2.1.19
   D-erythro-1-(Imidazol-4-yl)glycerol 3-phosphate -> H2O + 3-(Imidazol-4-yl)-2-oxopropyl phosphate  (cytosol)
   Genes: WP_038208757.1

8. Histidinol-phosphate transaminase, EC 2.6.1.9
   L-Glutamate + 3-(Imidazol-4-yl)-2-oxopropyl phosphate -> 2-Oxoglutarate + L-Histidinol phosphate  (cytosol)
   Genes: WP_038212056.1 or WP_038217839.1 or WP_051953475.1

9. Histidinol-phosphatase, EC 3.1.3.15
   H2O + L-Histidinol phosphate -> L-Histidinol + Phosphate  (cytosol)
   Genes: WP_038206225.1 or WP_038211274.1

10. Histidinol dehydrogenase, EC 1.1.1.23
   H2O + L-Histidinol + 2 NAD+ -> 3 H+ + L-Histidine + 2 NADH  (cytosol)
   Genes: WP_038208762.1

11. Histidase r, EC 4.3.1.3
   L-Histidine -> Ammonium + Urocanate  (cytosol)
   Genes: WP_038200174.1 or WP_038217673.1

12. Urocanase, EC 4.2.1.49
   H2O + Urocanate -> 4-Imidazolone-5-propanoate  (cytosol)
   Genes: WP_038217676.1

13. Imidazolonepropionase, EC 3.5.2.7
   H2O + 4-Imidazolone-5-propanoate -> H+ + N-Formimidoyl-L-glutamate  (cytosol)
   Genes: WP_038217679.1 or WP_084217300.1

14. Formimidoylglutamase, EC 3.5.3.8
   H+ + H2O + N-Formimidoyl-L-glutamate -> L-Glutamate + Formamide  (cytosol)

15. FORGLUIH, EC 3.5.3.13
   2 H+ + H2O + N-Formimidoyl-L-glutamate -> Ammonia + N-Formyl-L-glutamate  (cytosol)
   Genes: WP_038217681.1

16. N-Formyl-L-glutamate amidohydrolase, EC 3.5.1.68
   H2O + N-Formyl-L-glutamate -> Formate + L-Glutamate + 2 H+  (cytosol)
   Genes: WP_038217683.1